# Pyruvate metabolism - Parerythrobacter aurantius
KEGG pathway paui00620
Organism: Parerythrobacter aurantius (Prokaryotes > Bacteria > Alphaproteobacteria > Parerythrobacter)
Projected from a reference pathway through KEGG orthologs, so not all of it need apply to this organism.
Only part of this genome's gene assignments is listed here.
Class: Metabolism > Carbohydrate metabolism

CAM (Crassulacean acid metabolism), light (module M00169, complete in this genome)
(1) (S)-Malate <=> Pyruvate + CO2. (S)-Malate + NADP+ <=> Pyruvate + CO2 + NADPH + H+ (R00216, EC 1.1.1.40). Catalysed by malate dehydrogenase (oxaloacetate-decarboxylating)(NADP+): WAB17_04990.
(2) Pyruvate <=> Phosphoenolpyruvate. ATP + Pyruvate + Orthophosphate <=> AMP + Phosphoenolpyruvate + Diphosphate (R00206, EC 2.7.9.1). Catalysed by pyruvate, orthophosphate dikinase: ppdK (WAB17_12300).

Further reactions
* Pyruvate + Thiamin diphosphate => 2-(alpha-Hydroxyethyl)thiamine diphosphate. Pyruvate + Thiamin diphosphate <=> 2-(alpha-Hydroxyethyl)thiamine diphosphate + CO2 (R00014, EC 1.2.4.1). Catalysed by pyruvate dehydrogenase E1 component subunit alpha: pdhA (WAB17_11785).
* 2-(alpha-Hydroxyethyl)thiamine diphosphate + Enzyme N6-(lipoyl)lysine <=> [Dihydrolipoyllysine-residue acetyltransferase] S-acetyldihydrolipoyllysine + Thiamin diphosphate (R03270, EC 1.2.4.1). Catalysed by pyruvate dehydrogenase E1 component subunit alpha: pdhA.
* Enzyme N6-(dihydrolipoyl)lysine <=> Enzyme N6-(lipoyl)lysine. Enzyme N6-(dihydrolipoyl)lysine + NAD+ <=> Enzyme N6-(lipoyl)lysine + NADH + H+ (R07618, EC 1.8.1.4). Catalysed by dihydrolipoyl dehydrogenase: lpdA (WAB17_10225), lpdA (WAB17_12010).
* Oxaloacetate <=> (S)-Malate. (S)-Malate + NAD+ <=> Oxaloacetate + NADH + H+ (R00342, EC 1.1.1.37). Catalysed by malate dehydrogenase: mdh (WAB17_10255).
* Phosphoenolpyruvate => Pyruvate. ATP + Pyruvate <=> ADP + Phosphoenolpyruvate (R00200, EC 2.7.1.40). Catalysed by pyruvate kinase: pyk (WAB17_04690).
* Acetate <=> Acetyl adenylate. ATP + Acetate <=> Diphosphate + Acetyl adenylate (R00316, EC 6.2.1.1). Catalysed by acetyl-CoA synthetase: acs (WAB17_13575).
* Acetyl adenylate <=> Acetyl-CoA. Acetyl adenylate + CoA <=> AMP + Acetyl-CoA (R00236, EC 6.2.1.1). Catalysed by acetyl-CoA synthetase: acs.
* Acetyl-CoA => Malonyl-CoA. ATP + Acetyl-CoA + HCO3- <=> ADP + Orthophosphate + Malonyl-CoA (R00742, EC 6.4.1.2). Catalysed by acetyl-CoA carboxylase, biotin carboxylase subunit: accC (WAB17_00450); acetyl-CoA carboxylase carboxyl transferase subunit beta: accD (WAB17_10585); acetyl-CoA carboxylase biotin carboxyl carrier protein: accB (WAB17_00445).
* Acetyl-CoA => alpha-Isopropylmalate. alpha-Isopropylmalate + CoA <=> Acetyl-CoA + 3-Methyl-2-oxobutanoic acid + H2O (R01213, EC 2.3.3.13). Catalysed by 2-isopropylmalate synthase: leuA (WAB17_12750).
* Phosphoenolpyruvate => Pyruvate. Nucleoside triphosphate + Pyruvate <=> NDP + Phosphoenolpyruvate (R02320, EC 2.7.1.40). Catalysed by pyruvate kinase: pyk.
* Ethanol <=> Acetaldehyde. Ethanol + NADP+ <=> Acetaldehyde + NADPH + H+ (R00746, EC 1.1.1.2). Catalysed by alcohol dehydrogenase (NADP+): WAB17_08395.
* Ethanol <=> Acetaldehyde. Ethanol + NAD+ <=> Acetaldehyde + NADH + H+ (R00754, EC 1.1.1.1). Catalysed by S-(hydroxymethyl)glutathione dehydrogenase / alcohol dehydrogenase: WAB17_07890.
* (R)-S-Lactoylglutathione => (R)-Lactate. (R)-S-Lactoylglutathione + H2O <=> Glutathione + (R)-Lactate (R01736, EC 3.1.2.6). Catalysed by hydroxyacylglutathione hydrolase: gloB (WAB17_10700).

Modules complete in this genome
* CAM (Crassulacean acid metabolism), light (M00169)
